Organism: Mus musculus (translated from human by orthology)

Regulation collected from pathway and interaction resources:
- Ar (Androgen receptor) regulates transcription of [this gene product] [HTRIdb; PMID 20610535]
- Foxp3 (Forkhead box protein P3) regulates transcription of [this gene product] [HTRIdb; PMID 20554955]

Target: Tenm2
Identifier: A0A0A0MQB7